# WALNUT_00024941 targets

Organism: Juglans regia
Source: PlantRegMap
Method: promoter scan with the factor's binding motif, no further support

Genes with the motif in their promoter (335):
WALNUT_00000022, WALNUT_00000038, WALNUT_00000069, WALNUT_00000124, WALNUT_00000183, WALNUT_00000303, WALNUT_00000472, WALNUT_00000575, WALNUT_00000659, WALNUT_00000670, WALNUT_00000709, WALNUT_00000949, WALNUT_00001405, WALNUT_00001683, WALNUT_00001731, WALNUT_00001784, WALNUT_00001860, WALNUT_00001870, WALNUT_00001964, WALNUT_00001995, WALNUT_00002264, WALNUT_00002457, WALNUT_00002566, WALNUT_00002589, WALNUT_00002793,
WALNUT_00002946, WALNUT_00003002, WALNUT_00003220, WALNUT_00003400, WALNUT_00003426, WALNUT_00003513, WALNUT_00003584, WALNUT_00003962, WALNUT_00003993, WALNUT_00004044, WALNUT_00004312, WALNUT_00004344, WALNUT_00004354, WALNUT_00004369, WALNUT_00004422, WALNUT_00004423, WALNUT_00004517, WALNUT_00004624, WALNUT_00004653, WALNUT_00004665, WALNUT_00004668, WALNUT_00004789, WALNUT_00005277, WALNUT_00005481, WALNUT_00005605,
WALNUT_00005681, WALNUT_00005707, WALNUT_00006068, WALNUT_00006086, WALNUT_00006215, WALNUT_00006360, WALNUT_00006518, WALNUT_00006519, WALNUT_00006555, WALNUT_00007125, WALNUT_00007166, WALNUT_00007180, WALNUT_00007207, WALNUT_00007228, WALNUT_00007618, WALNUT_00007873, WALNUT_00008021, WALNUT_00008153, WALNUT_00008200, WALNUT_00008295, WALNUT_00008320, WALNUT_00008357, WALNUT_00008576, WALNUT_00008691, WALNUT_00008860,
WALNUT_00008861, WALNUT_00008882, WALNUT_00008917, WALNUT_00008959, WALNUT_00009056, WALNUT_00009086, WALNUT_00009349, WALNUT_00009493, WALNUT_00009878, WALNUT_00009915, WALNUT_00010102, WALNUT_00010141, WALNUT_00010192, WALNUT_00010197, WALNUT_00010249, WALNUT_00010255, WALNUT_00010341, WALNUT_00010348, WALNUT_00010456, WALNUT_00010470, WALNUT_00010570, WALNUT_00010662, WALNUT_00010783, WALNUT_00010985, WALNUT_00011534,
WALNUT_00011537, WALNUT_00011616, WALNUT_00011805, WALNUT_00011831, WALNUT_00011893, WALNUT_00011967, WALNUT_00011976, WALNUT_00011981, WALNUT_00012049, WALNUT_00012067, WALNUT_00012087, WALNUT_00012114, WALNUT_00012205, WALNUT_00012277, WALNUT_00012285, WALNUT_00012296, WALNUT_00012398, WALNUT_00013104, WALNUT_00013157, WALNUT_00013208, WALNUT_00013359, WALNUT_00013372, WALNUT_00013394, WALNUT_00013397, WALNUT_00013452,
WALNUT_00013504, WALNUT_00013582, WALNUT_00013591, WALNUT_00013601, WALNUT_00013724, WALNUT_00013739, WALNUT_00013895, WALNUT_00014107, WALNUT_00014284, WALNUT_00014539, WALNUT_00014619, WALNUT_00014634, WALNUT_00014684, WALNUT_00014805, WALNUT_00014823, WALNUT_00014920, WALNUT_00015206, WALNUT_00015283, WALNUT_00015313, WALNUT_00015430, WALNUT_00015583, WALNUT_00015756, WALNUT_00015904, WALNUT_00015919, WALNUT_00015951,
WALNUT_00015954, WALNUT_00016320, WALNUT_00016393, WALNUT_00016410, WALNUT_00016451, WALNUT_00016513, WALNUT_00016530, WALNUT_00016541, WALNUT_00016643, WALNUT_00016656, WALNUT_00016675, WALNUT_00016708, WALNUT_00016781, WALNUT_00016883, WALNUT_00016892, WALNUT_00017239, WALNUT_00017252, WALNUT_00017362, WALNUT_00017464, WALNUT_00017468, WALNUT_00017539, WALNUT_00017711, WALNUT_00017718, WALNUT_00017766, WALNUT_00017779,
WALNUT_00017842, WALNUT_00018113, WALNUT_00018428, WALNUT_00018585, WALNUT_00018586, WALNUT_00018587, WALNUT_00018593, WALNUT_00018751, WALNUT_00018830, WALNUT_00018846, WALNUT_00018930, WALNUT_00019119, WALNUT_00019154, WALNUT_00019392, WALNUT_00019521, WALNUT_00019627, WALNUT_00019675, WALNUT_00019816, WALNUT_00019828, WALNUT_00019873, WALNUT_00019976, WALNUT_00020021, WALNUT_00020061, WALNUT_00020091, WALNUT_00020096,
WALNUT_00020204, WALNUT_00020243, WALNUT_00020301, WALNUT_00020370, WALNUT_00020412, WALNUT_00020517, WALNUT_00020541, WALNUT_00020747, WALNUT_00020757, WALNUT_00020763, WALNUT_00020800, WALNUT_00020832, WALNUT_00020923, WALNUT_00020988, WALNUT_00021173, WALNUT_00021203, WALNUT_00021287, WALNUT_00021341, WALNUT_00021435, WALNUT_00021504, WALNUT_00021505, WALNUT_00021705, WALNUT_00021786, WALNUT_00021891, WALNUT_00022069,
WALNUT_00022129, WALNUT_00022161, WALNUT_00022240, WALNUT_00022249, WALNUT_00022262, WALNUT_00022264, WALNUT_00022307, WALNUT_00022333, WALNUT_00022481, WALNUT_00022557, WALNUT_00022595, WALNUT_00022647, WALNUT_00022774, WALNUT_00022861, WALNUT_00022914, WALNUT_00023270, WALNUT_00023637, WALNUT_00023641, WALNUT_00023700, WALNUT_00024153, WALNUT_00024179, WALNUT_00024214, WALNUT_00024257, WALNUT_00024262, WALNUT_00024278,
WALNUT_00024323, WALNUT_00024360, WALNUT_00024569, WALNUT_00024581, WALNUT_00024618, WALNUT_00024645, WALNUT_00024667, WALNUT_00024672, WALNUT_00024691, WALNUT_00024826, WALNUT_00024832, WALNUT_00024907, WALNUT_00024968, WALNUT_00024974, WALNUT_00025053, WALNUT_00025054, WALNUT_00025100, WALNUT_00025125, WALNUT_00025139, WALNUT_00025150, WALNUT_00025167, WALNUT_00025187, WALNUT_00025378, WALNUT_00025464, WALNUT_00025484,
WALNUT_00025526, WALNUT_00025812, WALNUT_00025898, WALNUT_00025901, WALNUT_00025913, WALNUT_00025915, WALNUT_00026018, WALNUT_00026021, WALNUT_00026082, WALNUT_00026291, WALNUT_00026334, WALNUT_00026347, WALNUT_00026366, WALNUT_00026525, WALNUT_00026620, WALNUT_00026649, WALNUT_00026743, WALNUT_00026820, WALNUT_00026935, WALNUT_00026950, WALNUT_00027041, WALNUT_00027087, WALNUT_00027124, WALNUT_00027325, WALNUT_00027339,
WALNUT_00027351, WALNUT_00027403, WALNUT_00027573, WALNUT_00027620, WALNUT_00027902, WALNUT_00028228, WALNUT_00028258, WALNUT_00028271, WALNUT_00028353, WALNUT_00028779, WALNUT_00028895, WALNUT_00029082, WALNUT_00029161, WALNUT_00029188, WALNUT_00029253, WALNUT_00029498, WALNUT_00029744, WALNUT_00030026, WALNUT_00030052, WALNUT_00030162, WALNUT_00030171, WALNUT_00030285, WALNUT_00030428, WALNUT_00030437, WALNUT_00030502,
WALNUT_00030519, WALNUT_00030938, WALNUT_00031299, WALNUT_00031476, WALNUT_00031525, WALNUT_00031600, WALNUT_00031651, WALNUT_00031735, WALNUT_00032076, WALNUT_00032350
